L-leucine degradation in Trichoderma parareesei

Class: Amino-acid degradation. Proteins placed by automatic annotation (unreviewed entries).

Sub-pathway: (S)-3-hydroxy-3-methylglutaryl-CoA from 3-isovaleryl-CoA
Step 2 of 3: methylcrotonoyl-CoA carboxylase (EC 6.4.1.4). Genes: A9Z42_0004550 (A0A2H3A418)
  3-methylbut-2-enoyl-CoA + hydrogencarbonate + ATP = 3-methyl-(2E)-glutaconyl-CoA + ADP + phosphate + H(+) [RHEA:13589]
